5-phospho-alpha-D-ribose 1-diphosphate biosynthesis in Paracoccus aminovorans

Class: Metabolic intermediate biosynthesis. Proteins placed by automatic annotation (unreviewed entries).

Sub-pathway: 5-phospho-alpha-D-ribose 1-diphosphate from D-ribose 5-phosphate (route I)
Step 1 of 1: ribose-phosphate diphosphokinase (EC 2.7.6.1). Genes: prs (SAMN04488021_11751, A0A1I3AW67)
  D-ribose 5-phosphate + ATP = 5-phospho-alpha-D-ribose 1-diphosphate + AMP + H(+) [RHEA:15609]

Not placed at a step:
Member: phosphopentomutase (EC 5.4.2.7). Genes: deoB (SAMN04488021_10139, A0A1I2X4W6)
  alpha-D-ribose 1-phosphate = D-ribose 5-phosphate [RHEA:18793]
  2-deoxy-alpha-D-ribose 1-phosphate = 2-deoxy-D-ribose 5-phosphate [RHEA:27658]
